Protein modification > phosphorylation > TKL protein kinase superfamily > receptor-like protein kinase (RLCK-VI)
Beta vulgaris subsp. vulgaris, MapMan bin assignment (MapMan store resource 534)

Identifier: 18.4.1.36
Parent bin: Protein modification > phosphorylation > TKL protein kinase superfamily

Genes assigned to this bin (10):
- bv2_027820_pmtd
- bv7_165890_mzaa
- bv9_214070_oggu
- bv8_198480_edsx
- bv4_083250_opzf
- bv4_078800_gnnn
- bv1_010240_yedn
- bv6_133870_ymkm
- bv3_068380_fppt
- bv8_198870_cxym
